EMBL GEMs Kitasatospora cheerisanensis KCTC 2395: Glycerophospholipid metabolism
Organism: Kitasatospora cheerisanensis KCTC 2395
115 reactions and 18 genes.
The model file names no subsystems; reactions are grouped by the subsystem or pathway that their identifiers have in BiGG, VMH, KEGG or MetaCyc, so a group may be only a fragment of its pathway.

1. 2-acyl-glycerophospho-ethanolamine acyltransferase (n-C12:0) (2AGPEAT120)
   2-Acyl-sn-glycero-3-phosphoethanolamine (n-C12:0) + ATP + Dodecanoate (n-C12:0) -> AMP + Phosphatidylethanolamine (didodecanoyl, n-C12:0) + Diphosphate  (cytosol)
   Genes: WP_035861782.1 or WP_035871011.1

2. 2-acyl-glycerophospho-ethanolamine acyltransferase (n-C14:0) (2AGPEAT140)
   2-Acyl-sn-glycero-3-phosphoethanolamine (n-C14:0) + ATP + Tetradecanoate (n-C14:0) -> AMP + Phosphatidylethanolamine (ditetradecanoyl, n-C14:0) + Diphosphate  (cytosol)
   Genes: WP_035861782.1 or WP_035871011.1

3. 2-acyl-glycerophospho-ethanolamine acyltransferase (n-C14:1) (2AGPEAT141)
   2-Acyl-sn-glycero-3-phosphoethanolamine (n-C14:1) + ATP + Tetradecenoate (n-C14:1) -> AMP + Phosphatidylethanolamine (ditetradec-7-enoyl, n-C14:1) + Diphosphate  (cytosol)
   Genes: WP_035861782.1 or WP_035871011.1

4. 2-acyl-glycerophospho-ethanolamine acyltransferase (n-C16:1) (2AGPEAT161)
   2-Acyl-sn-glycero-3-phosphoethanolamine (n-C16:1) + ATP + Hexadecenoate (n-C16:1) -> AMP + Phosphatidylethanolamine (dihexadec-9enoyl, n-C16:1) + Diphosphate  (cytosol)
   Genes: WP_035861782.1 or WP_035871011.1

5. 2-acyl-glycerophospho-ethanolamine acyltransferase (n-C18:1) (2AGPEAT181)
   2-Acyl-sn-glycero-3-phosphoethanolamine (n-C18:1) + ATP + Octadecenoate (n-C18:1) -> AMP + Phosphatidylethanolamine (dioctadec-11-enoyl, n-C18:1) + Diphosphate  (cytosol)
   Genes: WP_035861782.1 or WP_035871011.1

6. 2-acyl-glycerophospho-glycerol acyltransferase (n-C14:1) (2AGPGAT141)
   2-Acyl-sn-glycero-3-phosphoglycerol (n-C14:1) + ATP + Tetradecenoate (n-C14:1) -> AMP + Phosphatidylglycerol (ditetradec-7-enoyl, n-C14:1) + Diphosphate  (cytosol)
   Genes: WP_035861782.1 or WP_035871011.1

7. 2-acyl-glycerophospho-glycerol acyltransferase (n-C16:1) (2AGPGAT161)
   2-Acyl-sn-glycero-3-phosphoglycerol (n-C16:1) + ATP + Hexadecenoate (n-C16:1) -> AMP + Phosphatidylglycerol (dihexadec-9-enoyl, n-C16:1) + Diphosphate  (cytosol)
   Genes: WP_035861782.1 or WP_035871011.1

8. Glycerophosphodiester phosphodiesterase (Glycerophosphoglycerol) (GPDDA4), EC 3.1.4.46
   Glycerophosphoglycerol + H2O -> Glycerol + Glycerol 3-phosphate + H+  (cytosol)
   Genes: WP_035869887.1

9. Glycerol-3-phosphate acyltransferase (C12:0) (G3PAT120), EC 2.3.1.15
   Dodecanoyl-ACP (n-C12:0ACP) + Glycerol 3-phosphate -> 1-dodecanoyl-sn-glycerol 3-phosphate + Acyl carrier protein  (cytosol)

10. 1-tetradecanoyl-sn-glycerol 3-phosphate O-acyltransferase (n-C12:0) (AGPAT120), EC 2.3.1.51
   1-dodecanoyl-sn-glycerol 3-phosphate + Dodecanoyl-ACP (n-C12:0ACP) -> Acyl carrier protein + 1,2-didodecanoyl-sn-glycerol 3-phosphate  (cytosol)
   Genes: WP_063750215.1

11. CDP-diacylglycerol synthetase (n-C12:0) (DASYN120), EC 2.7.7.41
   CTP + H+ + 1,2-didodecanoyl-sn-glycerol 3-phosphate -> CDP-1,2-didodecanoylglycerol + Diphosphate  (cytosol)
   Genes: WP_051654035.1

12. Phosphatidylglycerol synthase (n-C12:0) (PGSA120), EC 2.7.8.5
   CDP-1,2-didodecanoylglycerol + Glycerol 3-phosphate -> CMP + H+ + Phosphatidylglycerophosphate (didodecanoyl, n-C12:0)  (cytosol)

13. Phosphatidylglycerol phosphate phosphatase (n-C14:0) (PGPP120), EC 3.1.3.27
   H2O + Phosphatidylglycerophosphate (didodecanoyl, n-C12:0) -> Phosphatidylglycerol (didodecanoyl, n-C12:0) + Phosphate  (cytosol)
   Genes: WP_035869312.1

14. Phosphatidate phosphatase (n-C12:0) (PAPA120)
   H2O + 1,2-didodecanoyl-sn-glycerol 3-phosphate -> 1,2-Diacyl-sn-glycerol (didodecanoyl, n-C12:0) + Phosphate  (cytosol)
   Genes: WP_035869312.1

15. Diacylglycerol kinase (n-C12:0) (DAGK120)
   1,2-Diacyl-sn-glycerol (didodecanoyl, n-C12:0) + ATP -> ADP + H+ + 1,2-didodecanoyl-sn-glycerol 3-phosphate  (cytosol)
   Genes: WP_035865860.1

16. Glycerol-3-phosphate acyltransferase (C14:0) (G3PAT140), EC 2.3.1.15
   Glycerol 3-phosphate + Myristoyl-ACP (n-C14:0ACP) -> 1-tetradecanoyl-sn-glycerol 3-phosphate + Acyl carrier protein  (cytosol)

17. 1-tetradecanoyl-sn-glycerol 3-phosphate O-acyltransferase (n-C14:0) (AGPAT140), EC 2.3.1.51
   1-tetradecanoyl-sn-glycerol 3-phosphate + Myristoyl-ACP (n-C14:0ACP) -> Acyl carrier protein + 1,2-ditetradecanoyl-sn-glycerol 3-phosphate  (cytosol)
   Genes: WP_063750215.1

18. CDP-diacylglycerol synthetase (n-C14:0) (DASYN140), EC 2.7.7.41
   CTP + H+ + 1,2-ditetradecanoyl-sn-glycerol 3-phosphate -> CDP-1,2-ditetradecanoylglycerol + Diphosphate  (cytosol)
   Genes: WP_051654035.1

19. Phosphatidylglycerol synthase (n-C14:0) (PGSA140)
   CDP-1,2-ditetradecanoylglycerol + Glycerol 3-phosphate -> CMP + H+ + Phosphatidylglycerophosphate (ditetradecanoyl, n-C14:0)  (cytosol)

20. Phosphatidylglycerol phosphate phosphatase (n-C14:0) (PGPP140)
   H2O + Phosphatidylglycerophosphate (ditetradecanoyl, n-C14:0) -> Phosphatidylglycerol (ditetradecanoyl, n-C14:0) + Phosphate  (cytosol)
   Genes: WP_035869312.1

21. Phosphatidate phosphatase (n-C14:0) (PAPA140)
   H2O + 1,2-ditetradecanoyl-sn-glycerol 3-phosphate -> 1,2-Diacyl-sn-glycerol (ditetradecanoyl, n-C14:0) + Phosphate  (cytosol)
   Genes: WP_035869312.1

22. Diacylglycerol kinase (n-C14:0) (DAGK140)
   1,2-Diacyl-sn-glycerol (ditetradecanoyl, n-C14:0) + ATP -> ADP + H+ + 1,2-ditetradecanoyl-sn-glycerol 3-phosphate  (cytosol)
   Genes: WP_035865860.1

23. Glycerol-3-phosphate acyltransferase (C14:1) (G3PAT141), EC 2.3.1.15
   Glycerol 3-phosphate + Cis-tetradec-7-enoyl-[acyl-carrier protein] (n-C14:1) -> 1-tetradec-7-enoyl-sn-glycerol 3-phosphate + Acyl carrier protein  (cytosol)

24. 1-tetradec-7-enoyl-sn-glycerol 3-phosphate O-acyltransferase (n-C14:1) (AGPAT141), EC 2.3.1.51
   1-tetradec-7-enoyl-sn-glycerol 3-phosphate + Cis-tetradec-7-enoyl-[acyl-carrier protein] (n-C14:1) -> Acyl carrier protein + 1,2-ditetradec-7-enoyl-sn-glycerol 3-phosphate  (cytosol)
   Genes: WP_063750215.1

25. CDP-diacylglycerol synthetase (n-C14:1) (DASYN141), EC 2.7.7.41
   CTP + H+ + 1,2-ditetradec-7-enoyl-sn-glycerol 3-phosphate -> CDP-1,2-ditetradec-7-enoylglycerol + Diphosphate  (cytosol)

26. Phosphatidylglycerol synthase (n-C14:1) (PGSA141)
   CDP-1,2-ditetradec-7-enoylglycerol + Glycerol 3-phosphate -> CMP + H+ + Phosphatidylglycerophosphate (ditetradec-7-enoyl, n-C14:1)  (cytosol)

27. Phosphatidylglycerol phosphate phosphatase (n-C14:1) (PGPP141)
   H2O + Phosphatidylglycerophosphate (ditetradec-7-enoyl, n-C14:1) -> Phosphatidylglycerol (ditetradec-7-enoyl, n-C14:1) + Phosphate  (cytosol)
   Genes: WP_035869312.1

28. Phosphatidate phosphatase (n-C14:1) (PAPA141)
   H2O + 1,2-ditetradec-7-enoyl-sn-glycerol 3-phosphate -> 1,2-Diacyl-sn-glycerol (ditetradec-7-enoyl, n-C14:1) + Phosphate  (cytosol)
   Genes: WP_035869312.1

29. Diacylglycerol kinase (n-C14:1) (DAGK141)
   1,2-Diacyl-sn-glycerol (ditetradec-7-enoyl, n-C14:1) + ATP -> ADP + H+ + 1,2-ditetradec-7-enoyl-sn-glycerol 3-phosphate  (cytosol)
   Genes: WP_035865860.1

30. Glycerol-3-phosphate acyltransferase (C16:0) (G3PAT160), EC 2.3.1.15
   Glycerol 3-phosphate + Palmitoyl-ACP (n-C16:0ACP) -> 1-hexadecanoyl-sn-glycerol 3-phosphate + Acyl carrier protein  (cytosol)

31. 1-hexadecanoyl-sn-glycerol 3-phosphate O-acyltransferase (n-C16:0) (AGPAT160), EC 2.3.1.51
   1-hexadecanoyl-sn-glycerol 3-phosphate + Palmitoyl-ACP (n-C16:0ACP) -> Acyl carrier protein + 1,2-dihexadecanoyl-sn-glycerol 3-phosphate  (cytosol)
   Genes: WP_051653923.1 or WP_063750215.1

32. CDP-diacylglycerol synthetase (n-C16:0) (DASYN160), EC 2.7.7.41
   CTP + H+ + 1,2-dihexadecanoyl-sn-glycerol 3-phosphate -> CDP-1,2-dihexadecanoylglycerol + Diphosphate  (cytosol)
   Genes: WP_035866584.1 or WP_051654035.1

33. CDPPT160
   CDP-1,2-dihexadecanoylglycerol + Myo-Inositol -> CMP + H+ + Phosphatidyl 1D myo inositol  (cytosol)
   Genes: WP_035860123.1

34. Phosphatidylglycerol synthase (n-C16:0) (PGSA160), EC 2.7.8.5
   CDP-1,2-dihexadecanoylglycerol + Glycerol 3-phosphate -> CMP + H+ + Phosphatidylglycerophosphate (dihexadecanoyl, n-C16:0)  (cytosol)
   Genes: WP_084224262.1

35. Phosphatidylglycerol phosphate phosphatase (n-C16:0) (PGPP160), EC 3.1.3.27
   H2O + Phosphatidylglycerophosphate (dihexadecanoyl, n-C16:0) -> Phosphatidylglycerol (dihexadecanoyl, n-C16:0) + Phosphate  (cytosol)
   Genes: WP_035869312.1

36. Phosphatidylserine syntase (n-C16:0) (PSSA160), EC 2.7.8.8
   CDP-1,2-dihexadecanoylglycerol + L-Serine -> CMP + H+ + Phosphatidylserine (dihexadecanoyl, n-C16:0)  (cytosol)

37. Phosphatidylserine decarboxylase (n-C16:0) (PSD160), EC 4.1.1.65
   H+ + Phosphatidylserine (dihexadecanoyl, n-C16:0) -> CO2 + Phosphatidylethanolamine (dihexadecanoyl, n-C16:0)  (cytosol)

38. Phosphatidate phosphatase (n-C16:0) (PAPA160), EC 3.1.3.4
   H2O + 1,2-dihexadecanoyl-sn-glycerol 3-phosphate -> 1,2-Diacyl-sn-glycerol (dihexadecanoyl, n-C16:0) + Phosphate  (cytosol)
   Genes: WP_035869312.1 or WP_084223585.1

39. Diacylglycerol kinase (n-C16:0) (DAGK160), EC 2.7.1.107
   1,2-Diacyl-sn-glycerol (dihexadecanoyl, n-C16:0) + ATP -> ADP + H+ + 1,2-dihexadecanoyl-sn-glycerol 3-phosphate  (cytosol)
   Genes: WP_035859945.1 or WP_035865860.1

40. Glycerol-3-phosphate acyltransferase (C16:1) (G3PAT161), EC 2.3.1.15
   Glycerol 3-phosphate + Cis-hexadec-9-enoyl-[acyl-carrier protein] (n-C16:1) -> 1-hexadec-9-enoyl-sn-glycerol 3-phosphate + Acyl carrier protein  (cytosol)

41. 1-hexadec-7-enoyl-sn-glycerol 3-phosphate O-acyltransferase (n-C16:1) (AGPAT161), EC 2.3.1.51
   1-hexadec-9-enoyl-sn-glycerol 3-phosphate + Cis-hexadec-9-enoyl-[acyl-carrier protein] (n-C16:1) -> Acyl carrier protein + 1,2-dihexadec-9-enoyl-sn-glycerol 3-phosphate  (cytosol)
   Genes: WP_063750215.1

42. CDP-diacylglycerol synthetase (n-C16:1) (DASYN161), EC 2.7.7.41
   CTP + H+ + 1,2-dihexadec-9-enoyl-sn-glycerol 3-phosphate -> CDP-1,2-dihexadec-9-enoylglycerol + Diphosphate  (cytosol)
   Genes: WP_051654035.1

43. Phosphatidylglycerol synthase (n-C16:1) (PGSA161), EC 2.7.8.5
   CDP-1,2-dihexadec-9-enoylglycerol + Glycerol 3-phosphate -> CMP + H+ + Phosphatidylglycerophosphate (dihexadec-9-enoyl, n-C16:1)  (cytosol)

44. Phosphatidylglycerol phosphate phosphatase (n-C16:1) (PGPP161), EC 3.1.3.27
   H2O + Phosphatidylglycerophosphate (dihexadec-9-enoyl, n-C16:1) -> Phosphatidylglycerol (dihexadec-9-enoyl, n-C16:1) + Phosphate  (cytosol)
   Genes: WP_035869312.1

45. Phosphatidate phosphatase (n-C16:1) (PAPA161)
   H2O + 1,2-dihexadec-9-enoyl-sn-glycerol 3-phosphate -> 1,2-Diacyl-sn-glycerol (dihexadec-9-enoyl, n-C16:1) + Phosphate  (cytosol)
   Genes: WP_035869312.1

46. Diacylglycerol kinase (n-C16:1) (DAGK161)
   1,2-Diacyl-sn-glycerol (dihexadec-9-enoyl, n-C16:1) + ATP -> ADP + H+ + 1,2-dihexadec-9-enoyl-sn-glycerol 3-phosphate  (cytosol)
   Genes: WP_035865860.1

47. Glycerol-3-phosphate acyltransferase (C18:0) (G3PAT180), EC 2.3.1.15
   Glycerol 3-phosphate + Octadecanoyl-ACP (n-C18:0ACP) -> 1-octadecanoyl-sn-glycerol 3-phosphate + Acyl carrier protein  (cytosol)

48. 1-octadecanoyl-sn-glycerol 3-phosphate O-acyltransferase (n-C18:0) (AGPAT180), EC 2.3.1.51
   1-octadecanoyl-sn-glycerol 3-phosphate + Octadecanoyl-ACP (n-C18:0ACP) -> Acyl carrier protein + 1,2-dioctadecanoyl-sn-glycerol 3-phosphate  (cytosol)
   Genes: WP_063750215.1

49. CDP-diacylglycerol synthetase (n-C18:0) (DASYN180), EC 2.7.7.41
   CTP + H+ + 1,2-dioctadecanoyl-sn-glycerol 3-phosphate -> CDP-1,2-dioctadecanoylglycerol + Diphosphate  (cytosol)
   Genes: WP_051654035.1

50. Phosphatidylglycerol synthase (n-C18:0) (PGSA180), EC 2.7.8.5
   CDP-1,2-dioctadecanoylglycerol + Glycerol 3-phosphate -> CMP + H+ + Phosphatidylglycerophosphate (dioctadecanoyl, n-C18:0)  (cytosol)

51. Phosphatidylglycerol phosphate phosphatase (n-C18:0) (PGPP180), EC 3.1.3.27
   H2O + Phosphatidylglycerophosphate (dioctadecanoyl, n-C18:0) -> Phosphatidylglycerol (dioctadecanoyl, n-C18:0) + Phosphate  (cytosol)
   Genes: WP_035869312.1

52. Phosphatidylserine syntase (n-C18:0) (PSSA180), EC 2.7.8.8
   CDP-1,2-dioctadecanoylglycerol + L-Serine -> CMP + H+ + Phosphatidylserine (dioctadecanoyl, n-C18:0)  (cytosol)

53. Phosphatidylserine decarboxylase (n-C18:0) (PSD180), EC 4.1.1.65
   H+ + Phosphatidylserine (dioctadecanoyl, n-C18:0) -> CO2 + Phosphatidylethanolamine (dioctadecanoyl, n-C18:0)  (cytosol)

54. Phosphatidate phosphatase (n-C18:0) (PAPA180)
   H2O + 1,2-dioctadecanoyl-sn-glycerol 3-phosphate -> 1,2-Diacyl-sn-glycerol (dioctadecanoyl, n-C18:0) + Phosphate  (cytosol)
   Genes: WP_035869312.1

55. Diacylglycerol kinase (n-C18:0) (DAGK180)
   1,2-Diacyl-sn-glycerol (dioctadecanoyl, n-C18:0) + ATP -> ADP + H+ + 1,2-dioctadecanoyl-sn-glycerol 3-phosphate  (cytosol)
   Genes: WP_035865860.1

56. Glycerol-3-phosphate acyltransferase (C18:1) (G3PAT181), EC 2.3.1.15
   Glycerol 3-phosphate + Cis-octadec-11-enoyl-[acyl-carrier protein] (n-C18:1) -> 1-octadec-11-enoyl-sn-glycerol 3-phosphate + Acyl carrier protein  (cytosol)

57. 1-octadec-7-enoyl-sn-glycerol 3-phosphate O-acyltransferase (n-C18:1) (AGPAT181), EC 2.3.1.51
   1-octadec-11-enoyl-sn-glycerol 3-phosphate + Cis-octadec-11-enoyl-[acyl-carrier protein] (n-C18:1) -> Acyl carrier protein + 1,2-dioctadec-11-enoyl-sn-glycerol 3-phosphate  (cytosol)
   Genes: WP_063750215.1

58. CDP-diacylglycerol synthetase (n-C18:1) (DASYN181), EC 2.7.7.41
   CTP + H+ + 1,2-dioctadec-11-enoyl-sn-glycerol 3-phosphate -> CDP-1,2-dioctadec-11-enoylglycerol + Diphosphate  (cytosol)
   Genes: WP_051654035.1

59. Phosphatidylglycerol synthase (n-C18:1) (PGSA181), EC 2.7.8.5
   CDP-1,2-dioctadec-11-enoylglycerol + Glycerol 3-phosphate -> CMP + H+ + Phosphatidylglycerophosphate (dioctadec-11-enoyl, n-C18:1)  (cytosol)

60. Phosphatidylglycerol phosphate phosphatase (n-C18:1) (PGPP181), EC 3.1.3.27
   H2O + Phosphatidylglycerophosphate (dioctadec-11-enoyl, n-C18:1) -> Phosphatidylglycerol (dioctadec-11-enoyl, n-C18:1) + Phosphate  (cytosol)
   Genes: WP_035869312.1

61. Phosphatidate phosphatase (n-C18:1) (PAPA181)
   H2O + 1,2-dioctadec-11-enoyl-sn-glycerol 3-phosphate -> 1,2-Diacyl-sn-glycerol (dioctadec-11-enoyl, n-C18:1) + Phosphate  (cytosol)
   Genes: WP_035869312.1

62. Diacylglycerol kinase (n-C18:1) (DAGK181)
   1,2-Diacyl-sn-glycerol (dioctadec-11-enoyl, n-C18:1) + ATP -> ADP + H+ + 1,2-dioctadec-11-enoyl-sn-glycerol 3-phosphate  (cytosol)
   Genes: WP_035865860.1

63. Glycerol-3-phosphate dehydrogenase (NAD) (G3PD1), EC 1.1.1.94
   Glycerol 3-phosphate + Nicotinamide adenine dinucleotide <-> Dihydroxyacetone phosphate + H+ + Nicotinamide adenine dinucleotide - reduced  (cytosol)
   Genes: WP_035864839.1 or WP_035866469.1

64. Lysophospholipase L2 (2-acylglycerophosphoethanolamine, n-C16:0) (LPLIPAL2E160), EC 3.1.1.5
   2-Acyl-sn-glycero-3-phosphoethanolamine (n-C16:0) + H2O -> Sn-Glycero-3-phosphoethanolamine + H+ + Hexadecanoate (n-C16:0)  (cytosol)
   Genes: WP_035861756.1

65. Glycerophosphodiester phosphodiesterase (Glycerophosphoethanolamine) (GPDDA2), EC 3.1.4.46
   Sn-Glycero-3-phosphoethanolamine + H2O -> Ethanolamine + Glycerol 3-phosphate + H+  (cytosol)
   Genes: WP_035869887.1 or WP_084223708.1

66. 2-acyl-glycerophospho-ethanolamine acyltransferase (n-C16:0) (2AGPEAT160), EC 2.3.1.40
   2-Acyl-sn-glycero-3-phosphoethanolamine (n-C16:0) + ATP + Hexadecanoate (n-C16:0) -> AMP + Phosphatidylethanolamine (dihexadecanoyl, n-C16:0) + Diphosphate  (cytosol)
   Genes: WP_035861782.1 or WP_035871011.1

67. Lysophospholipase L2 (2-acylglycerophosphoethanolamine, n-C18:0) (LPLIPAL2E180), EC 3.1.1.5
   2-Acyl-sn-glycero-3-phosphoethanolamine (n-C18:0) + H2O -> Sn-Glycero-3-phosphoethanolamine + H+ + Octadecanoate (n-C18:0)  (cytosol)
   Genes: WP_035861756.1

68. 2-acyl-glycerophospho-ethanolamine acyltransferase (n-C18:0) (2AGPEAT180), EC 2.3.1.40
   2-Acyl-sn-glycero-3-phosphoethanolamine (n-C18:0) + ATP + Octadecanoate (n-C18:0) -> AMP + Phosphatidylethanolamine (dioctadecanoyl, n-C18:0) + Diphosphate  (cytosol)
   Genes: WP_035861782.1 or WP_035871011.1

69. Phosphatidylglycerol phosphate phosphatase (periplasm, n-C14:0) (PGPP120pp), EC 3.1.3.27
   H2O + Phosphatidylglycerophosphate (didodecanoyl, n-C12:0) -> Phosphatidylglycerol (didodecanoyl, n-C12:0) + Phosphate  (periplasm)
   Genes: WP_035869312.1

70. Cardiolipin synthase (periplasmic, n-C12:0) (CLPNS120pp)
   2 Phosphatidylglycerol (didodecanoyl, n-C12:0) <-> Cardiolipin (tetradodecanoyl, n-C12:0) + Glycerol  (periplasm)
   Genes: WP_035869319.1

71. Cardiolipin hydrolase (periplasm, n-C12:0) (CLPNH120pp)
   Cardiolipin (tetradodecanoyl, n-C12:0) + H2O -> H+ + 1,2-didodecanoyl-sn-glycerol 3-phosphate + Phosphatidylglycerol (didodecanoyl, n-C12:0)  (periplasm)

72. Phosphatidate phosphatase (periplasmic, n-C12:0) (PAPA120pp)
   H2O + 1,2-didodecanoyl-sn-glycerol 3-phosphate -> 1,2-Diacyl-sn-glycerol (didodecanoyl, n-C12:0) + Phosphate  (periplasm)
   Genes: WP_035869312.1

73. Phospholipase A2 (phosphatidate, n-C12:0) (periplasm) (PLIPA2A120pp), EC 3.1.1.4
   H2O + 1,2-didodecanoyl-sn-glycerol 3-phosphate -> 1-dodecanoyl-sn-glycerol 3-phosphate + Dodecanoate (n-C12:0) + H+  (periplasm)

74. Lysophospholipase L1 (2-acylglycerophosphotidate, n-C12:0) (periplasm) (LPLIPAL1A120pp), EC 3.1.1.5
   1-dodecanoyl-sn-glycerol 3-phosphate + H2O -> Dodecanoate (n-C12:0) + Glycerol 3-phosphate + H+  (periplasm)

75. Cardiolipin synthase (periplasmic, n-C14:0) (CLPNS140pp)
   2 Phosphatidylglycerol (ditetradecanoyl, n-C14:0) <-> Cardiolipin (tetratetradecanoyl, n-C14:0) + Glycerol  (periplasm)
   Genes: WP_035869319.1

76. Cardiolipin hydrolase (periplasm, n-C14:0) (CLPNH140pp)
   Cardiolipin (tetratetradecanoyl, n-C14:0) + H2O -> H+ + 1,2-ditetradecanoyl-sn-glycerol 3-phosphate + Phosphatidylglycerol (ditetradecanoyl, n-C14:0)  (periplasm)

77. Phosphatidate phosphatase (periplasmic, n-C14:0) (PAPA140pp)
   H2O + 1,2-ditetradecanoyl-sn-glycerol 3-phosphate -> 1,2-Diacyl-sn-glycerol (ditetradecanoyl, n-C14:0) + Phosphate  (periplasm)
   Genes: WP_035869312.1

78. Phospholipase A2 (phosphatidylglycerol, n-C14:0) (periplasm) (PLIPA2G140pp)
   H2O + Phosphatidylglycerol (ditetradecanoyl, n-C14:0) -> 1-Acyl-sn-glycero-3-phosphoglycerol (n-C14:0) + H+ + Tetradecanoate (n-C14:0)  (periplasm)

79. Lysophospholipase L1 (2-acylglycerophosphoglycerol, n-C14:0) (periplasm) (LPLIPAL1G140pp)
   1-Acyl-sn-glycero-3-phosphoglycerol (n-C14:0) + H2O -> Glycerophosphoglycerol + H+ + Tetradecanoate (n-C14:0)  (periplasm)

80. Cardiolipin synthase (periplasmic, n-C14:1) (CLPNS141pp)
   2 Phosphatidylglycerol (ditetradec-7-enoyl, n-C14:1) <-> Cardiolipin (tetratetradec-7-enoyl, n-C14:1) + Glycerol  (periplasm)
   Genes: WP_035869319.1

81. Cardiolipin hydrolase (periplasm, n-C14:1) (CLPNH141pp)
   Cardiolipin (tetratetradec-7-enoyl, n-C14:1) + H2O -> H+ + 1,2-ditetradec-7-enoyl-sn-glycerol 3-phosphate + Phosphatidylglycerol (ditetradec-7-enoyl, n-C14:1)  (periplasm)

82. Phosphatidate phosphatase (periplasmic, n-C14:1) (PAPA141pp)
   H2O + 1,2-ditetradec-7-enoyl-sn-glycerol 3-phosphate -> 1,2-Diacyl-sn-glycerol (ditetradec-7-enoyl, n-C14:1) + Phosphate  (periplasm)
   Genes: WP_035869312.1

83. Phospholipase A2 (phosphatidate, n-C14:1) (periplasm) (PLIPA2A141pp), EC 3.1.1.4
   H2O + 1,2-ditetradec-7-enoyl-sn-glycerol 3-phosphate -> 1-tetradec-7-enoyl-sn-glycerol 3-phosphate + H+ + Tetradecenoate (n-C14:1)  (periplasm)

84. Lysophospholipase L1 (2-acylglycerophosphotidate, n-C14:1) (periplasm) (LPLIPAL1A141pp), EC 3.1.1.5
   1-tetradec-7-enoyl-sn-glycerol 3-phosphate + H2O -> Glycerol 3-phosphate + H+ + Tetradecenoate (n-C14:1)  (periplasm)

85. Phospholipase A1 (phosphatidylglycerol, n-C14:1) (periplasm) (PLIPA1G141pp)
   H2O + Phosphatidylglycerol (ditetradec-7-enoyl, n-C14:1) -> 2-Acyl-sn-glycero-3-phosphoglycerol (n-C14:1) + H+ + Tetradecenoate (n-C14:1)  (periplasm)

86. Cardiolipin synthase (periplasmic, n-C16:0) (CLPNS160pp)
   2 Phosphatidylglycerol (dihexadecanoyl, n-C16:0) <-> Cardiolipin (tetrahexadecanoyl, n-C16:0) + Glycerol  (periplasm)
   Genes: WP_035869319.1

87. Cardiolipin hydrolase (periplasm, n-C16:0) (CLPNH160pp)
   Cardiolipin (tetrahexadecanoyl, n-C16:0) + H2O -> H+ + 1,2-dihexadecanoyl-sn-glycerol 3-phosphate + Phosphatidylglycerol (dihexadecanoyl, n-C16:0)  (periplasm)

88. Phosphatidate phosphatase (periplasmic, n-C16:0) (PAPA160pp), EC 3.1.3.4
   H2O + 1,2-dihexadecanoyl-sn-glycerol 3-phosphate -> 1,2-Diacyl-sn-glycerol (dihexadecanoyl, n-C16:0) + Phosphate  (periplasm)
   Genes: WP_035869312.1

89. Cardiolipin synthase (periplasmic, n-C16:1) (CLPNS161pp)
   2 Phosphatidylglycerol (dihexadec-9-enoyl, n-C16:1) <-> Cardiolipin (tetrahexadec-9-enoyl, n-C16:1) + Glycerol  (periplasm)
   Genes: WP_035869319.1

90. Cardiolipin hydrolase (periplasm, n-C16:1) (CLPNH161pp)
   Cardiolipin (tetrahexadec-9-enoyl, n-C16:1) + H2O -> H+ + 1,2-dihexadec-9-enoyl-sn-glycerol 3-phosphate + Phosphatidylglycerol (dihexadec-9-enoyl, n-C16:1)  (periplasm)

91. Phosphatidate phosphatase (periplasmic, n-C16:1) (PAPA161pp)
   H2O + 1,2-dihexadec-9-enoyl-sn-glycerol 3-phosphate -> 1,2-Diacyl-sn-glycerol (dihexadec-9-enoyl, n-C16:1) + Phosphate  (periplasm)
   Genes: WP_035869312.1

92. Phospholipase A2 (phosphatidate, n-C16:1) (periplasm) (PLIPA2A161pp)
   H2O + 1,2-dihexadec-9-enoyl-sn-glycerol 3-phosphate -> 1-hexadec-9-enoyl-sn-glycerol 3-phosphate + H+ + Hexadecenoate (n-C16:1)  (periplasm)

93. Lysophospholipase L1 (2-acylglycerophosphotidate, n-C16:1) (periplasm) (LPLIPAL1A161pp)
   1-hexadec-9-enoyl-sn-glycerol 3-phosphate + H2O -> Glycerol 3-phosphate + H+ + Hexadecenoate (n-C16:1)  (periplasm)

94. Phospholipase A1 (phosphatidylglycerol, n-C16:1) (periplasm) (PLIPA1G161pp)
   H2O + Phosphatidylglycerol (dihexadec-9-enoyl, n-C16:1) -> 2-Acyl-sn-glycero-3-phosphoglycerol (n-C16:1) + H+ + Hexadecenoate (n-C16:1)  (periplasm)

95. Cardiolipin synthase (periplasmic, n-C18:0) (CLPNS180pp)
   2 Phosphatidylglycerol (dioctadecanoyl, n-C18:0) <-> Cardiolipin (tetraoctadecanoyl, n-C18:0) + Glycerol  (periplasm)
   Genes: WP_035869319.1

96. Cardiolipin hydrolase (periplasm, n-C18:0) (CLPNH180pp)
   Cardiolipin (tetraoctadecanoyl, n-C18:0) + H2O -> H+ + 1,2-dioctadecanoyl-sn-glycerol 3-phosphate + Phosphatidylglycerol (dioctadecanoyl, n-C18:0)  (periplasm)

97. Phosphatidate phosphatase (periplasmic, n-C18:0) (PAPA180pp)
   H2O + 1,2-dioctadecanoyl-sn-glycerol 3-phosphate -> 1,2-Diacyl-sn-glycerol (dioctadecanoyl, n-C18:0) + Phosphate  (periplasm)
   Genes: WP_035869312.1

98. Cardiolipin synthase (periplasmic, n-C18:1) (CLPNS181pp)
   2 Phosphatidylglycerol (dioctadec-11-enoyl, n-C18:1) <-> Cardiolipin (tetraoctadec-11-enoyl, n-C18:1) + Glycerol  (periplasm)
   Genes: WP_035869319.1

99. Cardiolipin hydrolase (periplasm, n-C18:1) (CLPNH181pp)
   Cardiolipin (tetraoctadec-11-enoyl, n-C18:1) + H2O -> H+ + 1,2-dioctadec-11-enoyl-sn-glycerol 3-phosphate + Phosphatidylglycerol (dioctadec-11-enoyl, n-C18:1)  (periplasm)

100. Phosphatidate phosphatase (periplasmic, n-C18:1) (PAPA181pp)
   H2O + 1,2-dioctadec-11-enoyl-sn-glycerol 3-phosphate -> 1,2-Diacyl-sn-glycerol (dioctadec-11-enoyl, n-C18:1) + Phosphate  (periplasm)
   Genes: WP_035869312.1

101. Phospholipase A2 (phosphatidate, n-C18:1) (periplasm) (PLIPA2A181pp)
   H2O + 1,2-dioctadec-11-enoyl-sn-glycerol 3-phosphate -> 1-octadec-11-enoyl-sn-glycerol 3-phosphate + H+ + Octadecenoate (n-C18:1)  (periplasm)

102. Lysophospholipase L1 (2-acylglycerophosphotidate, n-C18:1) (periplasm) (LPLIPAL1A181pp)
   1-octadec-11-enoyl-sn-glycerol 3-phosphate + H2O -> Glycerol 3-phosphate + H+ + Octadecenoate (n-C18:1)  (periplasm)

103. Phosphatidylglycerol phosphate phosphatase (periplasm, n-C14:0) (PGPP140pp)
   H2O + Phosphatidylglycerophosphate (ditetradecanoyl, n-C14:0) -> Phosphatidylglycerol (ditetradecanoyl, n-C14:0) + Phosphate  (periplasm)
   Genes: WP_035869312.1

104. Phosphatidylglycerol phosphate phosphatase (periplasm, n-C14:1) (PGPP141pp)
   H2O + Phosphatidylglycerophosphate (ditetradec-7-enoyl, n-C14:1) -> Phosphatidylglycerol (ditetradec-7-enoyl, n-C14:1) + Phosphate  (periplasm)
   Genes: WP_035869312.1

105. Phosphatidylglycerol phosphate phosphatase (periplasm, n-C16:0) (PGPP160pp), EC 3.1.3.27
   H2O + Phosphatidylglycerophosphate (dihexadecanoyl, n-C16:0) -> Phosphatidylglycerol (dihexadecanoyl, n-C16:0) + Phosphate  (periplasm)
   Genes: WP_035869312.1

106. Phosphatidylglycerol phosphate phosphatase (periplasm, n-C16:1) (PGPP161pp), EC 3.1.3.27
   H2O + Phosphatidylglycerophosphate (dihexadec-9-enoyl, n-C16:1) -> Phosphatidylglycerol (dihexadec-9-enoyl, n-C16:1) + Phosphate  (periplasm)
   Genes: WP_035869312.1

107. Phosphatidylglycerol phosphate phosphatase (periplasm, n-C18:0) (PGPP180pp), EC 3.1.3.27
   H2O + Phosphatidylglycerophosphate (dioctadecanoyl, n-C18:0) -> Phosphatidylglycerol (dioctadecanoyl, n-C18:0) + Phosphate  (periplasm)
   Genes: WP_035869312.1

108. Phosphatidylglycerol phosphate phosphatase (periplasm, n-C18:1) (PGPP181pp), EC 3.1.3.27
   H2O + Phosphatidylglycerophosphate (dioctadec-11-enoyl, n-C18:1) -> Phosphatidylglycerol (dioctadec-11-enoyl, n-C18:1) + Phosphate  (periplasm)
   Genes: WP_035869312.1

109. Phospholipase A1 (phosphatidylethanolamine, n-C12:0) (periplasm) (PLIPA1E120pp)
   H2O + Phosphatidylethanolamine (didodecanoyl, n-C12:0) -> 2-Acyl-sn-glycero-3-phosphoethanolamine (n-C12:0) + Dodecanoate (n-C12:0) + H+  (periplasm)

110. Phospholipase A1 (phosphatidylethanolamine, n-C14:0) (periplasm) (PLIPA1E140pp)
   H2O + Phosphatidylethanolamine (ditetradecanoyl, n-C14:0) -> 2-Acyl-sn-glycero-3-phosphoethanolamine (n-C14:0) + H+ + Tetradecanoate (n-C14:0)  (periplasm)

111. Phospholipase A1 (phosphatidylethanolamine, n-C14:1) (periplasm) (PLIPA1E141pp)
   H2O + Phosphatidylethanolamine (ditetradec-7-enoyl, n-C14:1) -> 2-Acyl-sn-glycero-3-phosphoethanolamine (n-C14:1) + H+ + Tetradecenoate (n-C14:1)  (periplasm)

112. Phospholipase A1 (phosphatidylethanolamine, n-C16:0) (periplasm) (PLIPA1E160pp), EC 3.1.1.32
   H2O + Phosphatidylethanolamine (dihexadecanoyl, n-C16:0) -> 2-Acyl-sn-glycero-3-phosphoethanolamine (n-C16:0) + H+ + Hexadecanoate (n-C16:0)  (periplasm)

113. Phospholipase A1 (phosphatidylethanolamine, n-C16:1) (periplasm) (PLIPA1E161pp)
   H2O + Phosphatidylethanolamine (dihexadec-9enoyl, n-C16:1) -> 2-Acyl-sn-glycero-3-phosphoethanolamine (n-C16:1) + H+ + Hexadecenoate (n-C16:1)  (periplasm)

114. Phospholipase A1 (phosphatidylethanolamine, n-C18:0) (periplasm) (PLIPA1E180pp), EC 3.1.1.32
   H2O + Phosphatidylethanolamine (dioctadecanoyl, n-C18:0) -> 2-Acyl-sn-glycero-3-phosphoethanolamine (n-C18:0) + H+ + Octadecanoate (n-C18:0)  (periplasm)

115. Phospholipase A1 (phosphatidylethanolamine, n-C18:1) (periplasm) (PLIPA1E181pp)
   H2O + Phosphatidylethanolamine (dioctadec-11-enoyl, n-C18:1) -> 2-Acyl-sn-glycero-3-phosphoethanolamine (n-C18:1) + H+ + Octadecenoate (n-C18:1)  (periplasm)